Valine, leucine, and isoleucine metabolism in Beggiatoa alba B18LD
Subsystem of EMBL GEMs Beggiatoa alba B18LD, a genome-scale metabolic model of Beggiatoa alba B18LD. It holds 19 reactions and 12 genes.
The model file names no subsystems; reactions are grouped by the subsystem or pathway that their identifiers have in BiGG, VMH, KEGG or MetaCyc, so a group may be only a fragment of its pathway.

- H2O + (S)-3-Hydroxyisobutyryl-CoA => Coenzyme A + H+ + 3-Hydroxy-2-methylpropanoate in the cytosol. 3-hydroxyisobutyryl-CoA hydrolase (EC 3.1.2.4), no gene assigned.
- Nicotinamide adenine dinucleotide + 3-Hydroxy-2-methylpropanoate => H+ + Nicotinamide adenine dinucleotide - reduced + (S)-Methylmalonate semialdehyde in the cytosol. 3-hydroxyisobutyrate dehydrogenase (EC 1.1.1.35), encoded by WP_002683821.1.
- O2 + 2 Isobutyryl-CoA => 2 H2O + 2 2-Methylprop-2-enoyl-CoA in the cytosol. Acyl CoA dehydrogenase  isobutyryl CoA (EC 1.3.99.2), no gene assigned.
- (R)-2,3-Dihydroxy-3-methylbutanoate => 3-Methyl-2-oxobutanoate + H2O in the cytosol. Dihydroxy-acid dehydratase (2,3-dihydroxy-3-methylbutanoate) (EC 4.2.1.9), no gene assigned.
- 3-Methyl-2-oxobutanoate + Acetyl-CoA + H2O => 3-Carboxy-3-hydroxy-4-methylpentanoate + Coenzyme A + H+ in the cytosol. 2-isopropylmalate synthase (EC 2.3.3.13), encoded by WP_002683568.1 or WP_081484230.1.
- 2-Isopropylmaleate + H2O <=> 3-Carboxy-3-hydroxy-4-methylpentanoate in the cytosol. 2-isopropylmalate hydratase (EC 4.2.1.33), encoded by WP_002684459.1 and WP_002692337.1.
- 2-Oxoglutarate + L-Valine <=> 3-Methyl-2-oxobutanoate + L-Glutamate in the cytosol. Valine transaminase (EC 2.6.1.6), encoded by WP_002684522.1.
- 3-Methyl-2-oxobutanoate + L-Alanine => Pyruvate + L-Valine in the cytosol. Valine-pyruvate aminotransferase (EC 2.6.1.66), encoded by WP_002690815.1.
- 2-Oxobutanoate + H+ + Pyruvate => (S)-2-Aceto-2-hydroxybutanoate + CO2 in the cytosol. 2-aceto-2-hydroxybutanoate synthase (EC 2.2.1.6), encoded by WP_002690533.1 and WP_002690546.1.
- (S)-2-Aceto-2-hydroxybutanoate + H+ + Nicotinamide adenine dinucleotide phosphate - reduced <=> (R)-2,3-Dihydroxy-3-methylpentanoate + Nicotinamide adenine dinucleotide phosphate in the cytosol. Ketol-acid reductoisomerase (2-Acetolactate) (EC 1.1.1.86), encoded by WP_040295611.1.
- (R)-2,3-Dihydroxy-3-methylpentanoate => (S)-3-Methyl-2-oxopentanoate + H2O in the cytosol. Dihydroxy-acid dehydratase (2,3-dihydroxy-3-methylpentanoate) (EC 4.2.1.9), no gene assigned.
- 2-Oxoglutarate + L-Isoleucine <=> (S)-3-Methyl-2-oxopentanoate + L-Glutamate in the cytosol. Isoleucine transaminase (EC 2.6.1.42), encoded by WP_002684522.1.
- 4-Methyl-2-oxopentanoate + L-Glutamate => 2-Oxoglutarate + L-Leucine in the cytosol. Leucine transaminase (irreversible) (EC 2.6.1.67), encoded by WP_002684522.1.
- H+ + 2 Pyruvate => (S)-2-Acetolactate + CO2 in the cytosol. Acetolactate synthase (EC 2.2.1.6), encoded by WP_002690533.1 and WP_002690546.1.
- (R)-2,3-Dihydroxy-3-methylbutanoate + Nicotinamide adenine dinucleotide phosphate <=> (S)-2-Acetolactate + H+ + Nicotinamide adenine dinucleotide phosphate - reduced in the cytosol. Ketol-acid reductoisomerase (2,3-dihydroxy-3-methylbutanoate) (EC 1.1.1.86), encoded by WP_040295611.1.
- 3-Carboxy-2-hydroxy-4-methylpentanoate + Nicotinamide adenine dinucleotide => 3-Carboxy-4-methyl-2-oxopentanoate + H+ + Nicotinamide adenine dinucleotide - reduced in the cytosol. 3-isopropylmalate dehydrogenase (EC 1.1.1.85), encoded by WP_002692336.1.
- 3-Carboxy-4-methyl-2-oxopentanoate + H+ => 4-Methyl-2-oxopentanoate + CO2 in the cytosol. 2-Oxo-4-methyl-3-carboxypentanoate decarboxylation (EC 1.1.1.85), spontaneous (no gene).
- 3-Carboxy-2-hydroxy-4-methylpentanoate <=> 2-Isopropylmaleate + H2O in the cytosol. 3-isopropylmalate dehydratase (EC 4.2.1.33), encoded by WP_002684459.1 and WP_002692337.1.
- L-Threonine => 2-Oxobutanoate + Ammonium in the cytosol. L-threonine deaminase (EC 4.3.1.19), encoded by WP_002684776.1.